Organism: Helianthus annuus
Source: MapMan bin assignment (PLAZA 5.0)

Genes assigned to this bin (1):
- HanXRQChr16g0507821

MapMan bin: Cell wall organisation > sporopollenin > exine wall formation > exine patterning factor (DEX1)
Identifier: 21.8.3.1
Parent bin: Cell wall organisation > sporopollenin > exine wall formation
